Organism: Huiozyma naganishii CBS 8797. Proteins placed by automatic annotation (unreviewed entries).

Other members. Genes: KNAG0B04930 (KNAG_0B04930, J7RVH1), KNAG0D04420 (KNAG_0D04420, J7RYF1), KNAG0B06140 (KNAG_0B06140, J7S430)

Pathway: oxidative phosphorylation (energy metabolism) in Huiozyma naganishii CBS 8797.
